Cationic antimicrobial peptide (CAMP) resistance - Edaphobacter paludis
KEGG pathway epl01503
Organism: Edaphobacter paludis (Prokaryotes > Bacteria > Acidobacteriota > Edaphobacter)
The steps and any description are KEGG's general ones. This genome's genes are matched to them by orthology.
Only part of this genome's gene assignments is listed here.
Class: Human Diseases > Drug resistance: antimicrobial

Cationic antimicrobial peptides (CAMPs) play an important role in host defense against microbial infection and are key components of the innate immune response. These are found among all classes of life ranging from prokaryotes to humans. In addition to the natural peptides, thousands of synthetic variants have been produced. CAMPs weaken the integrity of the bacterial inner and outer membranes and subsequently kill bacterial cells. On the other hand, bacteria have developed a number of mechanisms against CAMPs. These resistance mechanisms include decreased affinity to CAMPs by substitution of anionic cell surface constituents with cationic molecules; biosynthesis and crosslinking of cell envelope components; external trapping mechanisms that bind or neutralize the CAMPs by direct secretion of proteins, or the release of CAMPs binding molecules from the host cell surface; membrane efflux pumps; and production of peptidases.

Interactions and regulation (reference wiring, genes placed by orthology):
* P4G45_06110 [acrB]/P4G45_06445 [acrB] binds P4G45_14285 [tolC].
* lpxA activates KDO2-lipid A.

Genes:
* lpxA (P4G45_02015): UDP-N-acetylglucosamine acyltransferase [K00677; EC 2.3.1.129]
* P4G45_14285: TolC family protein [K12340]
* P4G45_06110: efflux RND transporter permease subunit [K18138]
* P4G45_06445: efflux RND transporter permease subunit [K18138]
